Organism: Aliiruegeria haliotis. Proteins placed by automatic annotation (unreviewed entries).

Sub-pathway: alpha-ribazole from 5,6-dimethylbenzimidazole
Step 1 of 2: nicotinate-nucleotide--dimethylbenzimidazole phosphoribosyltransferase (EC 2.4.2.21). Genes: cobT (CLV78_102154, A0A2T0RUZ6)
  5,6-dimethylbenzimidazole + nicotinate beta-D-ribonucleotide = alpha-ribazole 5'-phosphate + nicotinate + H(+) [RHEA:11196]

Pathway: alpha-ribazole biosynthesis (nucleoside biosynthesis) in Aliiruegeria haliotis.
